Organism: Aureimonas flava. Proteins placed by automatic annotation (unreviewed entries).

Sub-pathway: xanthine from guanine
Step 1 of 1: guanine deaminase (EC 3.5.4.3). Genes: guaD (D3218_12615, A0A3A1WJP8)
  guanine + H2O + H(+) = xanthine + NH4(+) [RHEA:14665]

Pathway: guanine degradation (purine metabolism) in Aureimonas flava.
